Target: Rxrg
Organism: Rattus norvegicus (translated from human by orthology)
Identifier: Q5BJR8
Protein name: Retinoic acid receptor RXR-gamma

Regulation collected from pathway and interaction resources:
- Rara activates Rxrg [HINT, HPRD, HuRI, IntAct, Lit-BM-17, SIGNOR, SPIKE, SignaLink3, Wang; PMID 25303530, 25910212, 15604093, 16189514, 20211142, 21516116, 21988832, 25416956, 29892012, 31515488, 32296183, 1310351, 16081280, 16713569, 10529278, 23331499]
- A0A8I6A7Z0 activates Rxrg [HPRD, HuRI, IntAct, Lit-BM-17, SPIKE, Wang; PMID 15604093, 25416956, 31515488, 32296183, 20211142, 9006910, 16189514]
- A6KC47 activates Rxrg [HINT, HPRD, HuRI, IntAct, Lit-BM-17, SignaLink3; PMID 15919723, 15604093, 32296183, 11713233, 23331499]
- D3ZGG0 activates Rxrg [HPRD, SignaLink3; PMID 15604093, 9794455, 10976919, 23331499]
- Ppara (Peroxisome proliferator-activated receptor alpha) activates Rxrg [HPRD, Lit-BM-17, SPIKE, SignaLink3, Wang; PMID 16169070, 22205725, 15130092, 23331499]
- Nr4a2 activates Rxrg [SignaLink3; PMID 12122012, 23331499]
- Thra (Thyroid hormone receptor alpha) activates Rxrg [HPRD, SignaLink3; PMID 8127707, 23331499]
- Signalling regulators without a cited paper, each activates Rxrg: Acvr1, Akt1, Fgr, Mapk1, Mapk3, Prkca, Prkcg, Rps6ka1, Rps6ka5 [Wang]
- Rara induces transcription of Rxrg [PAZAR, SIGNOR, DoRothEA confidence D; PMID 1310351]
- Transcription factors without a cited paper, each regulates transcription of Rxrg: A0A8I6A7Z0 [TFe, DoRothEA confidence A]
- Binding partners, no direction known: A6JIQ4 [HPRD, Lit-BM-17; PMID 11641790]; A6KCU0 [HPRD, HuRI, SPIKE, Wang; PMID 1310259, 15604093, 16189514]; Chgb [HPRD, SPIKE; PMID 16169070]; Lrsam1 [HPRD, SPIKE; PMID 16169070, 16713569]; Mpped2 [HuRI, IntAct; PMID 25416956, 32296183]; Ncor2 [HPRD, Wang; PMID 15604093]; Nr1h2 [HINT, HPRD, HuRI, IntAct, Lit-BM-17, Wang; PMID 25910212, 33961781, 15604093, 20211142, 21900206, 31515488]; Nr1h4 [HPRD, HuRI, Wang; PMID 15604093]; Nr4a1 [HPRD, SPIKE, Wang; PMID 12082103, 16713569]; Pno1 [HPRD, SPIKE; PMID 16169070]; Ppard [HPRD, Lit-BM-17, Wang; PMID 15604093, 22205725]